alpha-Linolenic acid metabolism - Rasiella rasia
KEGG pathway mgel00592
Organism: Rasiella rasia (Prokaryotes > Bacteria > Bacteroidota > Rasiella)
Derived from the reference map by orthology, which does not show that the pathway is active here.
Only part of this genome's gene assignments is listed here.
Class: Metabolism > Lipid metabolism

Reactions
  3-Oxo-OPC8-CoA => OPC6-CoA. OPC6-CoA + Acetyl-CoA <=> CoA + 3-Oxo-OPC8-CoA (R07891, EC 2.3.1.16). Catalysed by acetyl-CoA acyltransferase: G5B37_14590.
  3-Oxo-OPC6-CoA => OPC4-CoA. OPC4-CoA + Acetyl-CoA <=> CoA + 3-Oxo-OPC6-CoA (R07895, EC 2.3.1.16). Catalysed by acetyl-CoA acyltransferase: G5B37_14590.
  3-Oxo-OPC4-CoA => (+)-7-Isojasmonic acid CoA. (+)-7-Isojasmonic acid CoA + Acetyl-CoA <=> CoA + 3-Oxo-OPC4-CoA (R07899, EC 2.3.1.16). Catalysed by acetyl-CoA acyltransferase: G5B37_14590.
